Glycosaminoglycan degradation - Oxyura jamaicensis (ruddy duck)
KEGG pathway oja00531
Organism: Oxyura jamaicensis (ruddy duck) (Eukaryotes > Animals > Birds > Anseriformes)
The steps and any description are KEGG's general ones. This genome's genes are matched to them by orthology.
Only part of this genome's gene assignments is listed here.
Class: Metabolism > Glycan biosynthesis and metabolism

## Heparan sulfate degradation (module M00078, complete in this genome)
1. Heparan sulfate <=> (GlcA)2 (GlcN)1 (GlcNAc)1 (LIdoA)1 (S)4. Heparan sulfate + H2O <=> Heparan sulfate + G13034 (R07811, EC 3.2.1.166, 3.2.1.-). Catalysed by heparanase: HPSE (118167014); heparanase 2: HPSE2 (118157465).
2. (GlcA)2 (GlcN)1 (GlcNAc)1 (LIdoA)1 (S)4 => (GlcA)2 (GlcN)1 (GlcNAc)1 (LIdoA)1 (S)3. G13034 + H2O <=> G13035 + Sulfate (R07812, EC 3.1.6.13). Catalysed by iduronate 2-sulfatase: IDS (118166853).
3. (GlcA)2 (GlcN)1 (GlcNAc)1 (LIdoA)1 (S)3 => (GlcA)2 (GlcN)1 (GlcNAc)1 (S)3. G13035 + H2O <=> G13036 + L-Iduronic acid (R07813, EC 3.2.1.76). Catalysed by L-iduronidase: IDUA (118155964).
4. (GlcA)2 (GlcN)1 (GlcNAc)1 (S)3 => (GlcA)2 (GlcN)1 (GlcNAc)1 (S)2. G13036 + H2O <=> G13037 + Sulfate (R07814, EC 3.10.1.1). Catalysed by N-sulfoglucosamine sulfohydrolase: SGSH (118175856).
5. (GlcA)2 (GlcN)1 (GlcNAc)1 (S)2 => (GlcA)2 (GlcNAc)2 (S)2. Acetyl-CoA + G13037 <=> CoA + G13038 (R07815, EC 2.3.1.78). Catalysed by heparan-alpha-glucosaminide N-acetyltransferase: HGSNAT (118166094).
6. (GlcA)2 (GlcNAc)2 (S)2 => (GlcA)2 (GlcNAc)1 (S)2. G13038 + H2O <=> G13039 + N-Acetyl-D-glucosamine (R07816, EC 3.2.1.50). Catalysed by alpha-N-acetylglucosaminidase: NAGLU (118178718).
7. (GlcA)2 (GlcNAc)1 (S)2 => (GlcA)2 (GlcNAc)1 (S)1. Reaction R07817.
8. (GlcA)2 (GlcNAc)1 (S)1 => (GlcA)1 (GlcNAc)1 (S)1. G13040 + H2O <=> G09660 + D-Glucuronate (R07818, EC 3.2.1.31). Catalysed by beta-glucuronidase: GUSB (118176355).
9. (GlcA)1 (GlcNAc)1 (S)1 => (GlcA)1 (GlcNAc)1. G09660 + H2O <=> G02632 + Sulfate (R07819, EC 3.1.6.14). Catalysed by N-acetylglucosamine-6-sulfatase: GNS (118170570).

## Keratan sulfate degradation (module M00079, complete in this genome)
1. Keratan sulfate => (Gal)2 (GlcNAc)2 (S)3. Reaction R07805.
2. (Gal)2 (GlcNAc)2 (S)3 => (Gal)2 (GlcNAc)2 (S)2. G01945 + H2O <=> G01977 + Sulfate (R07806, EC 3.1.6.4). Catalysed by N-acetylgalactosamine-6-sulfatase: GALNS (118172983).
3. (Gal)2 (GlcNAc)2 (S)2 => (Gal)1 (GlcNAc)2 (S)2. G01977 + H2O <=> G13073 + D-Galactose (R07807, EC 3.2.1.23). Catalysed by beta-galactosidase: GLB1 (118161933).
4. (Gal)1 (GlcNAc)2 (S)2 => (Gal)1 (GlcNAc)2 (S)1. G13073 + H2O <=> G13074 + Sulfate (R07808, EC 3.1.6.14). Catalysed by N-acetylglucosamine-6-sulfatase: GNS.
5. (Gal)1 (GlcNAc)2 (S)1 => (Gal)1 (GlcNAc)1 (S)1. Reaction R07809.

## Dermatan sulfate degradation (module M00076, partly present)
1. Dermatan sulfate => (GalNAc)2 (GlcA)1 (LIdoA)1 (S)3. Reaction R07820.
2. (GalNAc)2 (GlcA)1 (LIdoA)1 (S)3 => (GalNAc)2 (GlcA)1 (LIdoA)1 (S)2. G13041 + H2O <=> G13042 + Sulfate (R07821, EC 3.1.6.13). Catalysed by iduronate 2-sulfatase: IDS.
3. (GalNAc)2 (GlcA)1 (LIdoA)1 (S)2 => (GalNAc)2 (GlcA)1 (S)2. G13042 + H2O <=> G12336 + L-Iduronic acid (R07822, EC 3.2.1.76). Catalysed by L-iduronidase: IDUA.
4. (GalNAc)2 (GlcA)1 (S)2 => (GalNAc)2 (GlcA)1 (S)1. Reaction R07823.
5. (GalNAc)2 (GlcA)1 (S)1 => DWA-2. G13043 + H2O <=> DWA-2 + N-Acetylgalactosamine (R07824, EC 3.2.1.35). Catalysed by hyaluronoglucosaminidase: HYAL3 (118159234), HYAL2 (118173323), HYAL1 (118173325), 118175252, 118178717.

## Further reactions
(GalNAc)2 (GlcA)1 (S)2 => DWA-2. G12336 + H2O <=> DWA-2 + N-Acetylgalactosamine 4-sulfate (R07825, EC 3.2.1.35). Catalysed by hyaluronoglucosaminidase: HYAL3, HYAL2, HYAL1, 118175252, 118178717.
Hyaluronic acid => (GlcA)2 (GlcNAc)2. Hyaluronic acid + H2O <=> Hyaluronic acid + G00526 (R10905, EC 3.2.1.35). Catalysed by hyaluronoglucosaminidase: HYAL3, HYAL2, HYAL1, 118175252, 118178717.
(GlcA)2 (GlcNAc)2 => (GlcA)1 (GlcNAc)2. G00526 + H2O <=> G00711 + D-Glucuronate (R10830, EC 3.2.1.31). Catalysed by beta-glucuronidase: GUSB.

## Modules complete in this genome
Heparan sulfate degradation (M00078)
Keratan sulfate degradation (M00079)
